One subsystem of EMBL GEMs Sulfitobacter brevis DSM 11443, a genome-scale metabolic model of Sulfitobacter brevis DSM 11443: 29 reactions and 28 genes.
The model file names no subsystems; reactions are grouped by the subsystem or pathway that their identifiers have in BiGG, VMH, KEGG or MetaCyc, so a group may be only a fragment of its pathway.

1. Calcium / sodium antiporter (1:1)
   Calcium [cytosol] + Sodium [periplasm] <-> Sodium [cytosol] + Calcium [periplasm]
   Genes: WP_093923844.1

2. Chloride transport out via proton antiport (2:1) (periplasm)
   H+ [cytosol] + 2 Chloride [periplasm] -> 2 Chloride [cytosol] + H+ [periplasm]
   Genes: WP_093923837.1

3. Cobalt (Co+2) transport out via proton antiport (periplasm)
   Co2+ [cytosol] + H+ [periplasm] -> H+ [cytosol] + Co2+ [periplasm]
   Genes: WP_093924250.1

4. Cuprous Oxidase (Cu+1), EC 1.16.3
   4 Cu+ + 4 H+ + O2 -> 4 Cu2+ + 2 H2O  (periplasm)
   Genes: WP_093922127.1 or WP_093922603.1

5. Copper transport in via permease (no H+)
   Cu2+ [periplasm] -> Cu2+ [cytosol]

6. FMNH2-dependent monooxygenase (methanesulfonate), EC 1.14.14.5
   Reduced FMN + Methanesulfonate + O2 -> Formaldehyde + FMN + H+ + H2O + Sulfite  (cytosol)

7. Fe-enterobactin transport via ABC system (periplasm), EC 3.6.3.34
   ATP [cytosol] + H2O [cytosol] + Fe-enterobactin [periplasm] -> ADP [cytosol] + Fe-enterobactin [cytosol] + H+ [cytosol] + Phosphate [cytosol]

8. Fe-enterobactin reduction (Fe(III)-unloading)
   2 Fe-enterobactin + Reduced FMN -> 2 Enterochelin + 2 Fe2+ + FMN + 2 H+  (cytosol)

9. Enterochelin transport (secretion periplasm)
   Enterochelin [periplasm] + H+ [periplasm] -> H+ [cytosol] + Enterochelin [extracellular space]
   Genes: WP_093923920.1

10. Ferroxidase, EC 1.16.3.1
   4 Fe2+ + 4 H+ + O2 -> 4 Fe3+ + 2 H2O  (periplasm)
   Genes: WP_093922127.1 or WP_093922603.1

11. Iron (III) transport via ABC system (periplasm to cytoplasm), EC 3.6.3.30
   ATP [cytosol] + H2O [cytosol] + Fe3+ [periplasm] -> ADP [cytosol] + Fe3+ [cytosol] + H+ [cytosol] + Phosphate [cytosol]
   Genes: WP_093922646.1 and WP_093922647.1 and WP_093924346.1

12. Magnesium (Mg+2) ABC transporter (ubtake, periplasm), EC 3.6.3.2
   ATP [cytosol] + H2O [cytosol] + Magnesium [periplasm] -> ADP [cytosol] + H+ [cytosol] + Magnesium [cytosol] + Phosphate [cytosol]
   Genes: WP_093924676.1

13. Molybdate transport via ABC system (periplasm), EC 3.6.3.29
   ATP [cytosol] + H2O [cytosol] + Molybdate [periplasm] -> ADP [cytosol] + H+ [cytosol] + Molybdate [cytosol] + Phosphate [cytosol]
   Genes: WP_093923929.1 and WP_093923930.1 and WP_093923931.1

14. Sodium transport out via proton antiport (cytoplasm to periplasm)
   Sodium [cytosol] + H+ [periplasm] -> H+ [cytosol] + Sodium [periplasm]
   Genes: WP_093922460.1 or WP_093924523.1 or WP_093925592.1

15. Ammonia reversible transport (periplasm)
   Ammonium [periplasm] <-> Ammonium [cytosol]
   Genes: WP_093922502.1 (can also be spontaneous)

16. Nickle (Ni+2) transport out via proton antiport (periplasm)
   Nickel [cytosol] + H+ [periplasm] -> H+ [cytosol] + Nickel [periplasm]
   Genes: WP_093924250.1

17. O2 transport via diffusion (periplasm)
   O2 [periplasm] <-> O2 [cytosol]
   Genes: none (spontaneous)

18. Salmochelin S4 Fe III transport via ABC system periplasm
   ATP [cytosol] + H2O [cytosol] + Salmochelin-S4-Fe-III [periplasm] -> ADP [cytosol] + H+ [cytosol] + Phosphate [cytosol] + Salmochelin-S4-Fe-III [cytosol]

19. Salmochelin S4 Fe III reduction Fe III unloading
   Reduced FMN + 2 Salmochelin-S4-Fe-III -> 2 Fe2+ + FMN + 2 H+ + 2 Salmochelin-S4  (cytosol)

20. Salmochelin S4 transport secretion periplasm
   H+ [periplasm] + Salmochelin-S4 [periplasm] -> H+ [cytosol] + Salmochelin-S4 [extracellular space]

21. Sulfate transport via ABC system (periplasm), EC 3.6.3.25
   ATP [cytosol] + H2O [cytosol] + Sulfate [periplasm] -> ADP [cytosol] + H+ [cytosol] + Phosphate [cytosol] + Sulfate [cytosol]
   Genes: WP_093923929.1 and WP_093923930.1 and WP_093923931.1

22. Cadmium (Cd+2) transport out via proton antiport (periplasm)
   Cadmium [cytosol] + H+ [periplasm] -> H+ [cytosol] + Cadmium [periplasm]
   Genes: WP_093924250.1

23. Cadmium (+2) transport in via permease (no H+)
   Cadmium [periplasm] -> Cadmium [cytosol]

24. Potassium transport in via proton symport (periplasm)
   H+ [periplasm] + Potassium [periplasm] -> H+ [cytosol] + Potassium [cytosol]
   Genes: WP_093922493.1 or WP_093925471.1 or (WP_093922493.1 and WP_093923829.1)

25. Potassium transport out via proton antiport (periplasm)
   Potassium [cytosol] + H+ [periplasm] -> H+ [cytosol] + Potassium [periplasm]
   Genes: WP_093921817.1 or WP_093924523.1

26. Manganese (Mn+2) transport out via proton antiport (periplasm)
   Mn2+ [cytosol] + H+ [periplasm] -> H+ [cytosol] + Mn2+ [periplasm]
   Genes: WP_093924250.1

27. Manganese Mn2 transport via ABC system periplasm, EC 3.6.3.35
   ATP [cytosol] + H2O [cytosol] + Mn2+ [periplasm] -> ADP [cytosol] + H+ [cytosol] + Mn2+ [cytosol] + Phosphate [cytosol]
   Genes: WP_093923533.1 and WP_093923534.1 and WP_093923535.1 and WP_093923536.1

28. Zinc (Zn+2) transport out via proton antiport (periplasm)
   Zinc [cytosol] + H+ [periplasm] -> H+ [cytosol] + Zinc [periplasm]
   Genes: WP_093924250.1

29. Zinc (Zn+2) transport via ABC system (periplasm), EC 3.6.3.5
   ATP [cytosol] + H2O [cytosol] + Zinc [periplasm] -> ADP [cytosol] + H+ [cytosol] + Phosphate [cytosol] + Zinc [cytosol]
   Genes: WP_093923685.1 and WP_093923686.1 and WP_093923688.1

Subsystem: Inorganic Ion Transport and Metabolism